IMP biosynthesis via salvage pathway in Mesoplasma chauliocola

Class: Purine metabolism. Proteins placed by automatic annotation (unreviewed entries).

Sub-pathway: IMP from hypoxanthine
Step 1 of 1: hypoxanthine phosphoribosyltransferase (EC 2.4.2.8). Genes: hpt (CK556_02660, A0A249SP19)
  IMP + diphosphate = hypoxanthine + 5-phospho-alpha-D-ribose 1-diphosphate [RHEA:17973]
  GMP + diphosphate = guanine + 5-phospho-alpha-D-ribose 1-diphosphate [RHEA:25424]
